L-asparagine biosynthesis in Companilactobacillus nodensis DSM 19682 = JCM 14932 = NBRC 107160

Class: Amino-acid biosynthesis. Proteins placed by automatic annotation (unreviewed entries).

Sub-pathway: L-asparagine from L-aspartate (ammonia route)
Step 1 of 1: aspartate--ammonia ligase (EC 6.3.1.1). Genes: asnA (FD03_GL000893, A0A0R1KJN7)
  L-aspartate + NH4(+) + ATP = L-asparagine + AMP + diphosphate + H(+) [RHEA:11372]
